Pathway: Phagosome - Sceloporus undulatus (fence lizard)
KEGG pathway sund04145
Organism: Sceloporus undulatus (fence lizard) (Eukaryotes > Animals > Reptiles > Squamata)
Genes are placed on KEGG's reference pathway by orthology. The organism may not use every step.
Class: Cellular Processes > Transport and catabolism

[Interactions and regulation (reference wiring, genes placed by orthology)]
The complex of EEA1 + RAB5A/RAB5B/RAB5C binds PIK3C3.
The complex of DYNC1H1 group (DYNC1H1, DYNC2H1, DYNC1I2, DYNC1I1, DYNC1LI2, DYNC1LI1) + RAB7A/RAB7B/121924308 [RAB7A] binds the complex of TUBA1A group (TUBA1A, 121918283 [TUBA], 121922225 [TUBA], 121922335 [TUBA], 121927316 [TUBA], 121927819 [TUBA], 121928225 [TUBA], 121930483 [TUBA], 121931532 [TUBA], 121931788 [TUBA], 121931792 [TUBA]) + TUBB3 group (TUBB3, TUBB4A, TUBB, TUBB6, TUBB1, TUBB4B, 121927821 [TUBB], 121927896 [TUBB]).
TUBA1A group binds TUBB3 group.

[Genes]
PIK3C3 (121922946): LOW QUALITY PROTEIN: phosphatidylinositol 3-kinase catalytic subunit type 3 [K00914; EC 2.7.1.137]
PIKFYVE (121930840): 1-phosphatidylinositol 3-phosphate 5-kinase isoform X1 [K00921; EC 2.7.1.150]
PIK3CB (121925257): phosphatidylinositol 4,5-bisphosphate 3-kinase catalytic subunit beta isoform isoform X1 [K00922; EC 2.7.1.153]
PIK3CA (121925596): phosphatidylinositol 4,5-bisphosphate 3-kinase catalytic subunit alpha isoform [K00922; EC 2.7.1.153]
121932579: phosphatidylinositol-4,5-bisphosphate 3-kinase catalytic subunit alpha/beta/delta [K00922; EC 2.7.1.153]
PIK3CD (121937300): phosphatidylinositol 4,5-bisphosphate 3-kinase catalytic subunit delta isoform [K00922; EC 2.7.1.153]
121925999: LOW QUALITY PROTEIN: intestinal-type alkaline phosphatase-like [K01077; EC 3.1.3.1]
ALPL (121937240): alkaline phosphatase, tissue-nonspecific isozyme [K01077; EC 3.1.3.1]
121936732: cathepsin G [K01319; EC 3.4.21.20]
121936805: cathepsin G [K01319; EC 3.4.21.20]
CTSB (121931257): cathepsin B isoform X1 [K01363; EC 3.4.22.1]
CTSL (121922902): procathepsin L [K01365; EC 3.4.22.15]
121935981: cathepsin L [K01365; EC 3.4.22.15]
121936543: cathepsin L [K01365; EC 3.4.22.15]
CTSS (121916254): cathepsin S [K01368; EC 3.4.22.27]
CTSK (121916255): cathepsin K [K01371; EC 3.4.22.38]
121934257: cathepsin D [K01379; EC 3.4.23.5]
CTSD (121936820): cathepsin D [K01379; EC 3.4.23.5]
MMP9 (121928069): matrix metalloproteinase-9 (gelatinase B) [K01403; EC 3.4.24.35]
121933666: matrix metalloproteinase-9 (gelatinase B) [K01403; EC 3.4.24.35]
DNM1 (121936515): dynamin-1 isoform X1 [K01528; EC 3.6.5.5]
ATP6V1H (121928845): V-type proton ATPase subunit H isoform X1 [K02144]
121915662: V-type H+-transporting ATPase subunit A [K02145; EC 7.1.2.2]
ATP6V1A (121920986): V-type proton ATPase catalytic subunit A [K02145; EC 7.1.2.2]
ATP6V0D1 (121914842): V-type proton ATPase subunit d 1 [K02146]
ATP6V0D2 (121928933): V-type proton ATPase subunit d 2 [K02146]
ATP6V1B1 (121931287): V-type proton ATPase subunit B, kidney isoform [K02147]
ATP6V1B2 (121934162): V-type proton ATPase subunit B, brain isoform [K02147]
ATP6V1C2 (121925443): V-type proton ATPase subunit C 2 [K02148]
ATP6V1C1 (121928252): V-type proton ATPase subunit C 1 [K02148]
ATP6V1D (121928258): V-type proton ATPase subunit D [K02149]
ATP6V1E1 (121931098): V-type proton ATPase subunit E 1 [K02150]
ATP6V1F (121932010): V-type proton ATPase subunit F [K02151]
ATP6V1G2 (121920182): V-type proton ATPase subunit G 2 [K02152]
ATP6V1G3 (121928800): V-type proton ATPase subunit G 3 [K02152]
ATP6V1G1 (121937327): V-type proton ATPase subunit G 1 [K02152]
ATP6V0E1 (121922315): V-type proton ATPase subunit e 1 [K02153]
121924757: V-type H+-transporting ATPase subunit e [K02153]
ATP6V0A2 (121916492): V-type proton ATPase 116 kDa subunit a2 [K02154]
ATP6V0A4 (121932057): V-type proton ATPase 116 kDa subunit a isoform X1 [K02154]
ATP6V0A1 (121934070): V-type proton ATPase 116 kDa subunit a1 isoform X1 [K02154]
TCIRG1 (121936087): V-type proton ATPase 116 kDa subunit a3 isoform X1 [K02154]
ATP6V0C (121914304): V-type proton ATPase 16 kDa proteolipid subunit [K02155]
PIK3R1 (121923252): phosphatidylinositol 3-kinase regulatory subunit alpha isoform X1 [K02649]
121928626: phosphoinositide-3-kinase regulatory subunit alpha/beta/delta [K02649]
ATP6V0B (121930097): V-type proton ATPase 21 kDa proteolipid subunit isoform X1 [K03661]
ATP6AP1 (121922698): V-type proton ATPase subunit S1 [K03662]
121931449: V-type H+-transporting ATPase S1 subunit [K03662]
121920513: complement component 3 [K03990]
C3 (121921766): complement component 3 [K03990]
121926319: pulmonary surfactant-associated protein D-like [K03991]
121926320: mannose-binding protein-like [K03991]
CR2 (121928961): complement component (3b/4b) receptor 1 [K04011]
RAC1 (121914295): ras-related C3 botulinum toxin substrate 1 [K04392]
DCTN1 (121930503): dynactin subunit 1 isoform X1 [K04648]
THBS3 (121916045): thrombospondin-3 [K04659]
COMP (121916618): LOW QUALITY PROTEIN: cartilage oligomeric matrix protein [K04659]
THBS2 (121919492): thrombospondin-2 [K04659]
THBS4 (121921688): thrombospondin-4 isoform X1 [K04659]
CFTR (121932080): cystic fibrosis transmembrane conductance regulator [K05031; EC 5.6.1.6]
TAP2 (121924256): ATP-binding cassette, subfamily B (MDR/TAP), member 3 [K05654; EC 7.4.2.14]
ACTG1 (121921336): actin, cytoplasmic 2 [K05692]
121933087: actin, cytoplasmic type 5 [K05692]
121934890: actin, clone 302-like [K05692]
121935651: actin, cytoplasmic type 5-like [K05692]
121935652: actin, clone 302-like [K05692]
ACTB (121937536): actin, cytoplasmic 1 [K05692]
ITGB1 (121933495): integrin beta-1 isoform X1 [K05719]
SYK (121923091): LOW QUALITY PROTEIN: tyrosine-protein kinase SYK [K05855; EC 2.7.10.2]
CD36 (121930698): platelet glycoprotein 4 [K06259]
ITGB2 (121932541): integrin beta 2 [K06464]
ITGA2 (121922385): integrin alpha-2 isoform X1 [K06481]
ITGA5 (121921545): LOW QUALITY PROTEIN: integrin alpha-5 [K06484]
ITGAV (121929473): integrin alpha-V isoform X1 [K06487]
ITGB3 (121934741): integrin beta-3 isoform X1 [K06493]
CD63 (121921109): CD63 antigen [K06497]
121930605: CD63 antigen [K06497]
LAMP1 (121924849): lysosome-associated membrane glycoprotein 1 [K06528]
CD68 (121933944): LOW QUALITY PROTEIN: macrosialin [K06528]
LAMP2 (121936298): lysosome-associated membrane glycoprotein 2 isoform X1 [K06528]
121922923: hepatic lectin-like [K06563]
ITGB5 (121923162): integrin beta-5 isoform X1 [K06588]
121922430: major histocompatibility complex class I-related gene protein-like [K06751]
121923018: H-2 class I histocompatibility antigen, Q10 alpha chain-like isoform X1 [K06751]
121923025: major histocompatibility complex class I-related gene protein-like isoform X1 [K06751]
121923203: LOW QUALITY PROTEIN: major histocompatibility complex class I-related gene protein-like [K06751]
121923946: major histocompatibility complex class I-related gene protein-like [K06751]
121924284: major histocompatibility complex class I-related gene protein-like isoform X1 [K06751]
121924285: major histocompatibility complex class I-related gene protein-like isoform X1 [K06751]
121924287: H-2 class I histocompatibility antigen, Q9 alpha chain-like isoform X1 [K06751]
121922602: HLA class II histocompatibility antigen, DM alpha chain [K06752]
121923037: H-2 class II histocompatibility antigen, E-S beta chain-like [K06752]
SEC61G (121935258): protein transport protein SEC61 subunit gamma and related proteins [K07342]
121918283: tubulin alpha-1D chain-like [K07374]
121922225: tubulin alpha-1C chain [K07374]
TUBA1A (121922314): tubulin alpha-1A chain [K07374]
121922335: tubulin alpha-1B chain [K07374]
121927316: tubulin alpha-3 chain isoform X1 [K07374]
121927819: tubulin alpha-4A chain [K07374]
121928225: tubulin alpha-8 chain isoform X1 [K07374]
121930483: tubulin alpha-8 chain [K07374]
121931532: tubulin alpha-4 chain-like [K07374]
121931788: tubulin alpha-3 chain [K07374]
121931792: tubulin alpha-3 chain-like [K07374]
TUBB3 (121914404): tubulin beta-3 chain [K07375]
TUBB4A (121922120): tubulin beta-4A chain [K07375]
TUBB (121922281): tubulin beta chain [K07375]
TUBB6 (121927755): tubulin beta-6 chain [K07375]
121927821: tubulin beta-1 chain [K07375]
121927896: tubulin beta-2 chain [K07375]
TUBB1 (121928713): tubulin beta-1 chain isoform X1 [K07375]
TUBB4B (121936328): tubulin beta-4B chain isoform X1 [K07375]
RAC2 (121931146): Ras-related C3 botulinum toxin substrate 2 [K07860]
RAB27A (121935202): Ras-related protein Rab-27A [K07885]
RAB27B (121923862): Ras-related protein Rab-27B [K07886]
RAB5A (121934513): ras-related protein Rab-5A [K07887]
RAB5B (121921421): ras-related protein Rab-5B [K07888]
RAB5C (121934553): ras-related protein Rab-5C [K07889]
RAB7A (121922071): ras-related protein Rab-7a [K07897; EC 3.6.5.2]
121924308: Ras-related protein Rab-7A [K07897; EC 3.6.5.2]
RAB7B (121929461): ras-related protein Rab-7b isoform X1 [K07898]
121914709: cytochrome b-245 light chain [K08009]
NCF2 (121928368): neutrophil cytosolic factor 2 [K08010]
NCF1 (121916969): neutrophil cytosolic factor 1 [K08011]
NCF4 (121930361): neutrophil cytosolic factor 4 [K08012]
CANX (121921673): calnexin [K08054]
121917716: calreticulin-like [K08057]
CALR (121922354): calreticulin [K08057]
121927533: calreticulin-like isoform X1 [K08057]
PIK3R4 (121933368): LOW QUALITY PROTEIN: phosphoinositide 3-kinase regulatory subunit 4 [K08333; EC 2.7.11.1]
BECN1 (121932861): beclin-1 [K08334]
ATG12 (121922091): ubiquitin-like protein ATG12 [K08336]
ATG7 (121920339): ubiquitin-like modifier-activating enzyme ATG7 [K08337]
ATG5 (121918936): autophagy protein 5 [K08339]
GABARAPL2 (121914764): gamma-aminobutyric acid receptor-associated protein-like 2 [K08341]
121920610: GABA(A) receptor-associated protein [K08341]
GABARAP (121933122): GABA(A) receptor-associated protein [K08341]
ATG4D (121923222): cysteine protease ATG4D isoform X1 [K08342; EC 3.4.22.-]
ATG4B (121926458): cysteine protease ATG4B [K08342; EC 3.4.22.-]
ATG4C (121928177): cysteine protease ATG4C [K08342; EC 3.4.22.-]
ATG4A (121936333): cysteine protease ATG4A isoform X1 [K08342; EC 3.4.22.-]
ATG3 (121926483): ubiquitin-like-conjugating enzyme ATG3 isoform X1 [K08343]
STX7 (121915678): syntaxin-7 [K08488]
STX18 (121931038): syntaxin 18 [K08492]
SNAP23 (121919132): synaptosomal-associated protein 23 [K08508]
VAMP7 (121936081): vesicle-associated membrane protein 7 [K08515]
OLR1 (121920979): oxidised low-density lipoprotein receptor 1 [K08763]
SEC61B (121933613): protein transport protein SEC61 subunit beta [K09481]
121917283: collectin-12-like isoform X1 [K10062]
M6PR (121921135): cation-dependent mannose-6-phosphate receptor [K10089]
121936747: ficolin [K10104]
121930303: toll-like receptor 2 type-2 [K10159]
121931996: LOW QUALITY PROTEIN: toll-like receptor 2 type-2 [K10159]
TLR4 (121936774): toll-like receptor 4 [K10160]
DYNC1H1 (121919675): cytoplasmic dynein 1 heavy chain 1 isoform X1 [K10413]
DYNC2H1 (121925750): cytoplasmic dynein 2 heavy chain 1 isoform X1 [K10414]
DYNC1I2 (121931813): cytoplasmic dynein 1 intermediate chain 2 isoform X1 [K10415]
DYNC1I1 (121935420): cytoplasmic dynein 1 intermediate chain 1 isoform X1 [K10415]
DYNC1LI2 (121914554): cytoplasmic dynein 1 light intermediate chain 2 isoform X1 [K10416]
DYNC1LI1 (121934926): cytoplasmic dynein 1 light intermediate chain 1 isoform X1 [K10416]
DYNC2LI1 (121917071): cytoplasmic dynein 2 light intermediate chain 1 [K10417]
DYNLL1 (121916660): dynein light chain 1, cytoplasmic [K10418]
DYNLL2 (121917026): dynein light chain 2, cytoplasmic [K10418]
121928383: dynein light chain roadblock-type 2-like [K10419]
DYNLRB1 (121929875): dynein light chain roadblock-type 1 [K10419]
DYNLRB2 (121937474): dynein light chain roadblock-type 2 [K10419]
DYNLT1 (121919287): dynein light chain Tctex-type 1 [K10420]
DYNLT3 (121924693): dynein light chain Tctex-type 3 [K10420]
DCTN2 (121924327): dynactin subunit 2 isoform X1 [K10424]
DCTN3 (121924175): dynactin subunit 3 [K10425]
DCTN4 (121922900): dynactin subunit 4 isoform X1 [K10426]
DCTN5 (121914632): dynactin subunit 5 [K10427]
DCTN6 (121923960): dynactin subunit 6 [K10428]
MAP1LC3B (121914565): microtubule-associated proteins 1A/1B light chain 3B [K10435]
MAP1LC3C (121915303): microtubule-associated proteins 1A/1B light chain 3C [K10435]
121920478: microtubule-associated proteins 1A/1B light chain 3C-like [K10435]
MAP1LC3A (121929874): microtubule-associated proteins 1A/1B light chain 3A isoform X1 [K10435]
121916987: myeloperoxidase-like [K10789; EC 1.11.2.2]
SEC61A1 (121923735): protein transport protein SEC61 subunit alpha [K10956]
SEC61A2 (121931427): protein transport protein SEC61 subunit alpha [K10956]
ANPEP (121934885): aminopeptidase N [K11140; EC 3.4.11.2]
HGS (121922713): hepatocyte growth factor-regulated tyrosine kinase substrate isoform X1 [K12182]
EEA1 (121930856): early endosome antigen 1 isoform X1 [K12478]
NOS1 (121916538): nitric oxide synthase, brain isoform X1 [K13240; EC 1.14.13.39]
STX4 (121933327): syntaxin 4 [K13502]
121924713: vesicle-associated membrane protein 2 [K13504]
VAMP2 (121934505): vesicle-associated membrane protein 2 [K13504]
STX12 (121916071): syntaxin 12/13 [K13813]
CORO1A (121932729): coronin-1A isoform X1 [K13882]
MARCO (121919505): macrophage receptor with collagenous structure [K13884]
SCARB1 (121916630): scavenger receptor class B, member 1 [K13885]
121920265: lysozyme C, milk isozyme-like [K13915; EC 3.2.1.17]
ACTR1A (121925463): alpha-centractin [K16575]
ACTR1B (121932690): beta-centractin [K16575]
ACTR10 (121919307): actin-related protein 10 [K16576]
THBS1 (121929146): thrombospondin-1 isoform X1 [K16857]
ATG16L1 (121925482): autophagy-related protein 16-1 isoform X1 [K17890]
RUBCN (121925336): run domain Beclin-1-interacting and cysteine-rich domain-containing protein isoform X1 [K19330]
RABGEF1 (121916950): rab5 GDP/GTP exchange factor isoform X1 [K20131]
VPS11 (121934186): vacuolar protein sorting-associated protein 11 homolog [K20179]
VPS16 (121931961): vacuolar protein sorting-associated protein 16 homolog [K20180]
VPS18 (121919017): LOW QUALITY PROTEIN: vacuolar protein sorting-associated protein 18 homolog [K20181]
VPS33A (121916636): vacuolar protein sorting-associated protein 33A [K20182]
VPS39 (121936688): vam6/Vps39-like protein isoform X1 [K20183]
VPS41 (121934179): vacuolar protein sorting-associated protein 41 homolog [K20184]
MON1A (121921500): vacuolar fusion protein MON1 homolog A isoform X1 [K20195]
MON1B (121922344): vacuolar fusion protein MON1 homolog B [K20195]
ATG16L2 (121926763): protein Atg16l2 isoform X1 [K20868]
121925120: UV radiation resistance-associated gene protein [K21249]
CYBB (121927171): cytochrome b-245 heavy chain [K21421; EC 1.-.-.-]
HVCN1 (121916399): voltage-gated hydrogen channel 1 [K22644]
121920604: LOW QUALITY PROTEIN: dynamin-2-like [K23484; EC 3.6.5.5]
121920369: uncharacterized protein LOC121920369 [K26936]
CCZ1 (121914723): LOW QUALITY PROTEIN: vacuolar fusion protein CCZ1 homolog [K27045]
GAPVD1 (121936607): GTPase-activating protein and VPS9 domain-containing protein 1 [K27566]
